Tricarboxylic acid cycle in Grimontia marina

Class: Carbohydrate metabolism. Proteins placed by automatic annotation (unreviewed entries).

Sub-pathway: isocitrate from oxaloacetate
Step 1 of 2: citrate synthase (unknown stereospecificity) (EC 2.3.3.16); citrate (Si)-synthase (EC 2.3.3.1). Genes: gltA_1 (GMA8713_00218, A0A128ETW4)
  oxaloacetate + acetyl-CoA + H2O = citrate + CoA + H(+) [RHEA:16845]
Step 1 of 2: citrate synthase (unknown stereospecificity) (EC 2.3.3.16); citrate (Si)-synthase (EC 2.3.3.1); 2-methylcitrate synthase (EC 2.3.3.5). Genes: prpC (GMA8713_04507, A0A128FI50)
  oxaloacetate + acetyl-CoA + H2O = citrate + CoA + H(+) [RHEA:16845]
  propanoyl-CoA + oxaloacetate + H2O = (2S,3S)-2-methylcitrate + CoA + H(+) [RHEA:23780]
Step 2 of 2: aconitate hydratase (EC 4.2.1.3). Genes: citB (GMA8713_05059, A0A128FJP5)
  citrate = D-threo-isocitrate [RHEA:10336]
Step 2 of 2: aconitate hydratase (EC 4.2.1.3); 2-methylisocitrate dehydratase (EC 4.2.1.99). Genes: acnB (GMA8713_00480, A0A128EUD1)
  citrate = D-threo-isocitrate [RHEA:10336]
  (2S,3R)-3-hydroxybutane-1,2,3-tricarboxylate = 2-methyl-cis-aconitate + H2O [RHEA:17941]

Sub-pathway: succinate from succinyl-CoA (ligase route)
Step 1 of 1: succinate--CoA ligase (ADP-forming) (EC 6.2.1.5); succinate--CoA ligase (GDP-forming) (EC 6.2.1.4). Genes: sucC (GMA8713_00225, A0A128ESM8), sucD (GMA8713_00226, A0A128ETU5)
  succinate + ATP + CoA = succinyl-CoA + ADP + phosphate [RHEA:17661]
  GTP + succinate + CoA = succinyl-CoA + GDP + phosphate [RHEA:22120]

Sub-pathway: fumarate from succinate (eukaryal route)
Step 1 of 1: succinate dehydrogenase (EC 1.3.5.1). Genes: sdhA (GMA8713_00221, A0A128ESM1)
  a quinone + succinate = fumarate + a quinol [RHEA:40523]

Sub-pathway: (S)-malate from fumarate
Step 1 of 1: fumarate hydratase (EC 4.2.1.2). Genes: fumC_1 (GMA8713_04193, A0A128FHX3), fumC_2 (GMA8713_04432, A0A128FHY1)
  (S)-malate = fumarate + H2O [RHEA:12460]

Not placed at a step:
Other members. Genes: sdhD (GMA8713_00220, A0A128EU41), gltA_2 (GMA8713_02237, A0A128F6U6)
